Organism: Pseudooceanicola atlanticus. Proteins placed by automatic annotation (unreviewed entries).

Sub-pathway: dUMP from dCTP (dUTP route)
Step 2 of 2: dUTP diphosphatase (EC 3.6.1.23). Genes: dut (ATO9_14465, A0A0A0ED00)
  dUTP + H2O = dUMP + diphosphate + H(+) [RHEA:10248]

Pathway: dUMP biosynthesis (pyrimidine metabolism) in Pseudooceanicola atlanticus.
